Fatty Acid Metabolism in Coleofasciculus chthonoplastes PCC 7420
Subsystem of EMBL GEMs Coleofasciculus chthonoplastes PCC 7420, a genome-scale metabolic model of Coleofasciculus chthonoplastes PCC 7420. It holds 4 reactions.
The model file names no subsystems; reactions are grouped by the subsystem or pathway that their identifiers have in BiGG, VMH, KEGG or MetaCyc, so a group may be only a fragment of its pathway.

1. FAO10
   ATP + 9 CoA + 7 FAD + 8 H2O + 8 NAD+ + Octadecenoate (n-C18:1) => 9 Acetyl-CoA + AMP + 7 FADH2 + 8 H+ + 8 NADH + Diphosphate  (cytosol)

2. PLIPA1E160, EC 3.1.1.32
   H2O + Phosphatidylethanolamine (dihexadecanoyl, n-C16:0) => 2-Acyl-sn-glycero-3-phosphoethanolamine (n-C16:0) + H+ + Hexadecanoate (n-C16:0)  (cytosol)

3. Fatty acid oxidation (n-C16:0) (FAO2)
   ATP + 8 CoA + 7 FAD + 7 H2O + Hexadecanoate (n-C16:0) + 7 NAD+ => 8 Acetyl-CoA + AMP + 7 FADH2 + 7 H+ + 7 NADH + Diphosphate  (cytosol)

4. PLIPA1E180, EC 3.1.1.32
   H2O + Phosphatidylethanolamine (dioctadecanoyl, n-C18:0) => 2-Acyl-sn-glycero-3-phosphoethanolamine (n-C18:0) + H+ + Octadecanoate (n-C18:0)  (cytosol)